AGORA2 Klebsiella michiganensis MGH87: Pyruvate metabolism
Organism: Klebsiella michiganensis MGH87
26 reactions and 49 genes.
Reactions are grouped by the subsystem they have in other AGORA2 strains.

- Aminoacetaldehyde + H2O + NAD+ <-> Glycine + 2 H+ + NADH in the cytoplasm. aldehyde dehydrogenase (aminoacetaldehyde, nad[c]) (EC 1.2.1.3), encoded by Klebsiella_michiganensis_MGH87__.RAST.CDS.3071 or Klebsiella_michiganensis_MGH87__.RAST.CDS.6058 or Klebsiella_michiganensis_MGH87__.RAST.CDS.2638. MetaNetX MNXR27865.
- (R)-Acetoin + NAD+ -> Diacetyl + H+ + NADH in the cytoplasm. acetoin dehydrogenase (EC 1.1.1.5), encoded by Klebsiella_michiganensis_MGH87__.RAST.CDS.2328. MetaNetX MNXR15024.
- CO2 + NADH + Succinyl-CoA -> 2-Oxoglutarate + CoA + NAD+ in the cytoplasm. 2-Oxogluterate synthase (EC 1.2.4.2, 1.8.1.4, 2.3.1.61), encoded by Klebsiella_michiganensis_MGH87__.RAST.CDS.695 or Klebsiella_michiganensis_MGH87__.RAST.CDS.696. MetaNetX MNXR595.
- D-Glyceraldehyde + H+ + NADH <-> Glycerol + NAD+ in the cytoplasm. alcohol dehydrogenase (glycerol) (EC 1.1.1.1), encoded by Klebsiella_michiganensis_MGH87__.RAST.CDS.4720 or Klebsiella_michiganensis_MGH87__.RAST.CDS.4662 or Klebsiella_michiganensis_MGH87__.RAST.CDS.2469 or Klebsiella_michiganensis_MGH87__.RAST.CDS.1771 or Klebsiella_michiganensis_MGH87__.RAST.CDS.3807 or Klebsiella_michiganensis_MGH87__.RAST.CDS.1772 or Klebsiella_michiganensis_MGH87__.RAST.CDS.4204 or Klebsiella_michiganensis_MGH87__.RAST.CDS.4129. MetaNetX MNXR68334.
- H2O + (S)-lactaldehyde + NAD+ -> 2 H+ + L-lactate + NADH in the cytoplasm. Lactaldehyde Dehydrogenase (EC 1.2.1.22), encoded by Klebsiella_michiganensis_MGH87__.RAST.CDS.3989 or Klebsiella_michiganensis_MGH87__.RAST.CDS.1646. Rhea 14280; KEGG R01446; MetaNetX MNXR101018.
- 2 Ferricytochrome c + L-lactate -> 2 Ferrocytochrome C + 2 H+ + Pyruvate in the cytoplasm. L-Lactate dehydrogenase, irreversible, encoded by Klebsiella_michiganensis_MGH87__.RAST.CDS.3908 or Klebsiella_michiganensis_MGH87__.RAST.CDS.2088.
- D-lactate + NAD+ <-> H+ + NADH + Pyruvate in the cytoplasm. D-Lactate Dehydrogenase (EC 1.1.1.28), encoded by Klebsiella_michiganensis_MGH87__.RAST.CDS.5560 or Klebsiella_michiganensis_MGH87__.RAST.CDS.1552. Rhea 16372; KEGG R00704; MetaNetX MNXR101037.
- CoA + Pyruvate -> Acetyl-CoA + Formate in the cytoplasm. pyruvate formate lyase (EC 2.3.1.54), encoded by Klebsiella_michiganensis_MGH87__.RAST.CDS.1100 or Klebsiella_michiganensis_MGH87__.RAST.CDS.4766 or Klebsiella_michiganensis_MGH87__.RAST.CDS.912 or Klebsiella_michiganensis_MGH87__.RAST.CDS.6037 or Klebsiella_michiganensis_MGH87__.RAST.CDS.824 or Klebsiella_michiganensis_MGH87__.RAST.CDS.825 or Klebsiella_michiganensis_MGH87__.RAST.CDS.911 or Klebsiella_michiganensis_MGH87__.RAST.CDS.4765 or Klebsiella_michiganensis_MGH87__.RAST.CDS.1099. MetaNetX MNXR4175.
- Acetaldehyde + CoA + NAD+ <-> Acetyl-CoA + H+ + NADH in the cytoplasm. acetaldehyde dehydrogenase (acetylating) (EC 1.2.1.10), encoded by Klebsiella_michiganensis_MGH87__.RAST.CDS.5894 or Klebsiella_michiganensis_MGH87__.RAST.CDS.2469 or Klebsiella_michiganensis_MGH87__.RAST.CDS.4662 or Klebsiella_michiganensis_MGH87__.RAST.CDS.4771 or Klebsiella_michiganensis_MGH87__.RAST.CDS.4770. MetaNetX MNXR353.
- Acetyl-CoA + Carboxybiotin-carboxyl-carrier protein -> Holocarboxylase (biotin covalent bound to Lys residue of apoC) + Malonyl-CoA in the cytoplasm. Acetyl-CoA:carbon-dioxide ligase (ADP-forming) (EC 6.4.1.2), encoded by Klebsiella_michiganensis_MGH87__.RAST.CDS.5128 and Klebsiella_michiganensis_MGH87__.RAST.CDS.5757. MetaNetX MNXR48676.
- Acetyl-CoA + CO2 + Reduced ferredoxin <-> CoA + Oxidized ferredoxin + H+ + Pyruvate in the cytoplasm. Pyruvate-flavodoxin oxidoreductase (EC 1.2.7.-) (EC 1.2.7.1), encoded by Klebsiella_michiganensis_MGH87__.RAST.CDS.1532 or Klebsiella_michiganensis_MGH87__.RAST.CDS.5403. MetaNetX MNXR84837.
- H2O + Pyruvate + Ubiquinone-8 -> Acetate + CO2 + Ubiquinol-8 in the cytoplasm. pyruvate oxidase (EC 1.2.2.2), encoded by Klebsiella_michiganensis_MGH87__.RAST.CDS.876. MetaNetX MNXR55841.
- Acetate + ATP <-> Acetyl phosphate + ADP in the cytoplasm. acetate kinase (EC 2.7.2.1), encoded by Klebsiella_michiganensis_MGH87__.RAST.CDS.5729. MetaNetX MNXR390.
- Acetyl phosphate + H2O -> Acetate + H+ + phosphate in the cytoplasm. acylphosphatase (2) (EC 3.6.1.7), encoded by Klebsiella_michiganensis_MGH87__.RAST.CDS.989. MetaNetX MNXR461.
- Acetyl-CoA + phosphate <-> Acetyl phosphate + CoA in the cytoplasm. phosphotransacetylase (EC 2.3.1.8), encoded by Klebsiella_michiganensis_MGH87__.RAST.CDS.5730. MetaNetX MNXR4502.
- H+ + Pyruvate -> Acetaldehyde + CO2 in the cytoplasm. pyruvate decarboxylase (EC 4.1.1.1), encoded by Klebsiella_michiganensis_MGH87__.RAST.CDS.5846. MetaNetX MNXR4550.
- L-lactate + Ubiquinone-8 -> Pyruvate + Ubiquinol-8 in the cytoplasm. L-Lactate dehydrogenase (ubiquinone) (EC 1.1.2.3), encoded by Klebsiella_michiganensis_MGH87__.RAST.CDS.3908 or Klebsiella_michiganensis_MGH87__.RAST.CDS.2088. MetaNetX MNXR55668.
- L-lactate + Menaquinone 8 -> Menaquinol 8 + Pyruvate in the cytoplasm. L-Lactate dehydrogenase (menaquinone) (EC 1.1.2.3), encoded by Klebsiella_michiganensis_MGH87__.RAST.CDS.3908 or Klebsiella_michiganensis_MGH87__.RAST.CDS.2088. MetaNetX MNXR69304.
- L-malate + NADP+ -> CO2 + NADPH + Pyruvate in the cytoplasm. Malic Enzyme (NADP) (EC 1.1.1.40), encoded by Klebsiella_michiganensis_MGH87__.RAST.CDS.5902. Rhea 18256; KEGG R00216; MetaNetX MNXR101443.
- H+ + Oxaloacetate + phosphate <-> CO2 + H2O + Phosphoenolpyruvate in the cytoplasm. phosphoenolpyruvate carboxylase, reversible (EC 4.1.1.31), encoded by Klebsiella_michiganensis_MGH87__.RAST.CDS.6518. MetaNetX MNXR4381.
- glycerone + Phosphoenolpyruvate -> Dihydroxyacetone phosphate + Pyruvate in the cytoplasm. Dihydroxyacetone phosphotransferase (EC 2.7.1.121), encoded by Klebsiella_michiganensis_MGH87__.RAST.CDS.3339 or Klebsiella_michiganensis_MGH87__.RAST.CDS.3339 or Klebsiella_michiganensis_MGH87__.RAST.CDS.3339 or Klebsiella_michiganensis_MGH87__.RAST.CDS.3338 or Klebsiella_michiganensis_MGH87__.RAST.CDS.3339 or Klebsiella_michiganensis_MGH87__.RAST.CDS.3337. MetaNetX MNXR1539.
- Dihydroxyacetone phosphate -> methylglyoxal + phosphate in the cytoplasm. Methylglyoxal Synthase (EC 4.2.3.3), encoded by Klebsiella_michiganensis_MGH87__.RAST.CDS.968. Rhea 17940; KEGG R01016; MetaNetX MNXR101551.
- Reduced glutathione + methylglyoxal -> (R)-S-lactoylglutathionate(1-) in the cytoplasm. Lactoylglutathione Lyase (EC 4.4.1.5), encoded by Klebsiella_michiganensis_MGH87__.RAST.CDS.2263. Rhea 19072; KEGG R02530; MetaNetX MNXR100355.
- H2O + (R)-S-lactoylglutathionate(1-) -> Reduced glutathione + H+ + D-lactate in the cytoplasm. Hydroxyacylglutathione Hydrolase (EC 3.1.2.6), encoded by Klebsiella_michiganensis_MGH87__.RAST.CDS.7. Rhea 25248; KEGG R01736; MetaNetX MNXR100353.
- 2 Ferricytochrome c + D-lactate -> 2 Ferrocytochrome C + 2 H+ + Pyruvate in the cytoplasm. D-Lactate dehydrogenase irreversible (EC 1.1.2.4, 1.1.2.5), encoded by Klebsiella_michiganensis_MGH87__.RAST.CDS.5560 or Klebsiella_michiganensis_MGH87__.RAST.CDS.1552. MetaNetX MNXR68632.
- D-lactate + Ubiquinone-8 -> Pyruvate + Ubiquinol-8 in the cytoplasm. D-lactate dehydrogenase (EC 1.1.2.4), encoded by Klebsiella_michiganensis_MGH87__.RAST.CDS.5560 or Klebsiella_michiganensis_MGH87__.RAST.CDS.1552. MetaNetX MNXR69308.

Genes: Klebsiella_michiganensis_MGH87__.RAST.CDS.3071, Klebsiella_michiganensis_MGH87__.RAST.CDS.6058, Klebsiella_michiganensis_MGH87__.RAST.CDS.2638, Klebsiella_michiganensis_MGH87__.RAST.CDS.5894, Klebsiella_michiganensis_MGH87__.RAST.CDS.2469, Klebsiella_michiganensis_MGH87__.RAST.CDS.4662, Klebsiella_michiganensis_MGH87__.RAST.CDS.4771, Klebsiella_michiganensis_MGH87__.RAST.CDS.4770, Klebsiella_michiganensis_MGH87__.RAST.CDS.5128, Klebsiella_michiganensis_MGH87__.RAST.CDS.5757, Klebsiella_michiganensis_MGH87__.RAST.CDS.5729, Klebsiella_michiganensis_MGH87__.RAST.CDS.2328, Klebsiella_michiganensis_MGH87__.RAST.CDS.989, Klebsiella_michiganensis_MGH87__.RAST.CDS.695, Klebsiella_michiganensis_MGH87__.RAST.CDS.696, Klebsiella_michiganensis_MGH87__.RAST.CDS.4720, Klebsiella_michiganensis_MGH87__.RAST.CDS.1771, Klebsiella_michiganensis_MGH87__.RAST.CDS.3807, Klebsiella_michiganensis_MGH87__.RAST.CDS.1772, Klebsiella_michiganensis_MGH87__.RAST.CDS.4204, Klebsiella_michiganensis_MGH87__.RAST.CDS.4129, Klebsiella_michiganensis_MGH87__.RAST.CDS.3339, Klebsiella_michiganensis_MGH87__.RAST.CDS.3338, Klebsiella_michiganensis_MGH87__.RAST.CDS.3337, Klebsiella_michiganensis_MGH87__.RAST.CDS.5560, Klebsiella_michiganensis_MGH87__.RAST.CDS.1552, Klebsiella_michiganensis_MGH87__.RAST.CDS.7, Klebsiella_michiganensis_MGH87__.RAST.CDS.3989, Klebsiella_michiganensis_MGH87__.RAST.CDS.1646, Klebsiella_michiganensis_MGH87__.RAST.CDS.2263, Klebsiella_michiganensis_MGH87__.RAST.CDS.3908, Klebsiella_michiganensis_MGH87__.RAST.CDS.2088, Klebsiella_michiganensis_MGH87__.RAST.CDS.5902, Klebsiella_michiganensis_MGH87__.RAST.CDS.968, Klebsiella_michiganensis_MGH87__.RAST.CDS.1100, Klebsiella_michiganensis_MGH87__.RAST.CDS.4766, Klebsiella_michiganensis_MGH87__.RAST.CDS.912, Klebsiella_michiganensis_MGH87__.RAST.CDS.6037, Klebsiella_michiganensis_MGH87__.RAST.CDS.824, Klebsiella_michiganensis_MGH87__.RAST.CDS.825, Klebsiella_michiganensis_MGH87__.RAST.CDS.911, Klebsiella_michiganensis_MGH87__.RAST.CDS.4765, Klebsiella_michiganensis_MGH87__.RAST.CDS.1099, Klebsiella_michiganensis_MGH87__.RAST.CDS.1532, Klebsiella_michiganensis_MGH87__.RAST.CDS.5403, Klebsiella_michiganensis_MGH87__.RAST.CDS.876, Klebsiella_michiganensis_MGH87__.RAST.CDS.6518, Klebsiella_michiganensis_MGH87__.RAST.CDS.5730, Klebsiella_michiganensis_MGH87__.RAST.CDS.5846